Transport, extracellular in Streptomyces sparsogenes ATCC 25498
Subsystem of EMBL GEMs Streptomyces sparsogenes ATCC 25498, a genome-scale metabolic model of Streptomyces sparsogenes ATCC 25498. It holds 41 reactions and 31 genes.
The model file names no subsystems; reactions are grouped by the subsystem or pathway that their identifiers have in BiGG, VMH, KEGG or MetaCyc, so a group may be only a fragment of its pathway.

reaction | equation | compartment | EC | gene rule | PMID
ABUTt2r: 4 aminobutyrate reversible transport in via proton symport | 4-Aminobutanoate [extracellular space] + H+ [extracellular space] ⇌ 4-Aminobutanoate [cytosol] + H+ [cytosol] | several | - | WP_065959379.1 or WP_079151320.1 | -
ACACt2: Acetoacetate transport via proton symport | Acetoacetate [extracellular space] + H+ [extracellular space] ⇌ Acetoacetate [cytosol] + H+ [cytosol] | several | - | WP_065967874.1 | -
ACALDt: Acetaldehyde reversible transport | Acetaldehyde [extracellular space] ⇌ Acetaldehyde [cytosol] | several | - | none (spontaneous) | -
ACNAMt2: N-acetylneuraminate proton symport | N-Acetylneuraminate [extracellular space] + H+ [extracellular space] → N-Acetylneuraminate [cytosol] + H+ [cytosol] | several | - | WP_065965894.1 or WP_076971129.1 | -
ARAB_Dt: D arabinose reversible transport | D Arabinose [extracellular space] ⇌ D Arabinose [cytosol] | several | - | - | -
ARGt2r: L arganine reversible transport via proton symport | L-Arginine [extracellular space] + H+ [extracellular space] → L-Arginine [cytosol] + H+ [cytosol] | several | - | WP_065965582.1 | -
ARGt5r: ARGtiDF | L-Arginine [extracellular space] ⇌ L-Arginine [cytosol] | several | - | WP_065966234.1 | -
BUTt2r: Butyrate transport via proton symport, reversible | Butyrate (n-C4:0) [extracellular space] + H+ [extracellular space] ⇌ Butyrate (n-C4:0) [cytosol] + H+ [cytosol] | several | - | WP_065967874.1 | -
BZt: Benzoate transport (diffusion) | Benzoate [extracellular space] ⇌ Benzoate [cytosol] | several | - | none (spontaneous) | -
CAATPS | ATP [cytosol] + 2 Calcium [cytosol] + H2O [cytosol] → ADP [cytosol] + Phosphate [cytosol] + 2 Calcium [extracellular space] + H+ [extracellular space] | several | - | WP_079151283.1 | -
CADVt: Lysine/Cadaverine antiporter | 1,5-Diaminopentane [cytosol] + H+ [extracellular space] + L-Lysine [extracellular space] → H+ [cytosol] + L-Lysine [cytosol] + 1,5-Diaminopentane [extracellular space] | several | - | - | -
LYSt5r: LYStiDF | L-Lysine [extracellular space] ⇌ L-Lysine [cytosol] | several | - | WP_065966234.1 | -
CHLt2: Choline transport via proton symport | Choline [extracellular space] + H+ [extracellular space] ⇌ Choline [cytosol] + H+ [cytosol] | several | - | WP_079151320.1 | -
CO2t: CO2 transporter via diffusion | CO2 [extracellular space] ⇌ CO2 [cytosol] | several | - | none (spontaneous) | -
DADNt2: Deoxyadenosine transport in via proton symport | Deoxyadenosine [extracellular space] + H+ [extracellular space] → Deoxyadenosine [cytosol] + H+ [cytosol] | several | - | WP_065967282.1 | -
DRIBabc: Deoxyribose transport via ABC system | ATP [cytosol] + H2O [cytosol] + Deoxyribose [extracellular space] → ADP [cytosol] + H+ [cytosol] + Phosphate [cytosol] + Deoxyribose [cytosol] | several | - | WP_065959507.1 and WP_065959511.1 and WP_065966454.1 and WP_065968293.1 | -
ETHAt: Ethanolamine transport via diffusion  extracellular | Ethanolamine [extracellular space] ⇌ Ethanolamine [cytosol] | several | - | - | -
GLYALDt: Glyceraldehyde facilitated diffusion | D-Glyceraldehyde [extracellular space] ⇌ D-Glyceraldehyde [cytosol] | several | - | WP_065968309.1 | -
GLYCt: Glycerol transport via channel | Glycerol [cytosol] ⇌ Glycerol [extracellular space] | several | - | WP_065968309.1 | -
GSNt2: Guanosine transport in via proton symport | Guanosine [extracellular space] + H+ [extracellular space] → Guanosine [cytosol] + H+ [cytosol] | several | - | WP_065967282.1 | -
GTHRDt2: Glutathione transport | Reduced glutathione [extracellular space] → Reduced glutathione [cytosol] | several | - | - | -
GUAt2r: Guanine reversible transport via proton symport | Guanine [extracellular space] + H+ [extracellular space] → Guanine [cytosol] + H+ [cytosol] | several | - | WP_065960955.1 | -
H2Ot: H2O transport via diffusion | H2O [extracellular space] ⇌ H2O [cytosol] | several | - | WP_065965956.1 (can also be spontaneous) | -
H2St | Hydrogen sulfide [extracellular space] ⇌ Hydrogen sulfide [cytosol] | several | - | none (spontaneous) | -
HXANt2r: Hypoxanthine reversible transport via proton symport | H+ [extracellular space] + Hypoxanthine [extracellular space] → H+ [cytosol] + Hypoxanthine [cytosol] | several | - | WP_065960955.1 | -
Kt2r: Potassium reversible transport  via proton symport | H+ [extracellular space] + Potassium [extracellular space] → H+ [cytosol] + Potassium [cytosol] | several | - | WP_065963191.1 | -
L_LACt2r: L lactate reversible transport via proton symport | H+ [extracellular space] + L-Lactate [extracellular space] ⇌ H+ [cytosol] + L-Lactate [cytosol] | several | - | WP_065963284.1 | -
NAt3_1: Sodium proton antiporter  HNA is 11 | Sodium [cytosol] + H+ [extracellular space] → H+ [cytosol] + Sodium [extracellular space] | several | - | WP_065963465.1 or WP_065964306.1 | -
NH4t: Ammonia reversible transport | Ammonium [extracellular space] ⇌ Ammonium [cytosol] | several | - | WP_065965165.1 (can also be spontaneous) | -
NOt: NO transport (diffusion) | Nitric oxide [extracellular space] ⇌ Nitric oxide [cytosol] | several | - | - | -
O2t: O2 transport  diffusion | O2 [extracellular space] ⇌ O2 [cytosol] | several | - | none (spontaneous) | -
PIt2r: Phosphate reversible transport via symport | H+ [extracellular space] + Phosphate [extracellular space] ⇌ H+ [cytosol] + Phosphate [cytosol] | several | - | WP_065961252.1 | -
PNTOt2: Pantothenate reversible transport via proton symport | H+ [extracellular space] + (R)-Pantothenate [extracellular space] ⇌ H+ [cytosol] + (R)-Pantothenate [cytosol] | several | - | WP_065958279.1 | -
PROt2r: L proline reversible transport via proton symport | H+ [extracellular space] + L-Proline [extracellular space] ⇌ H+ [cytosol] + L-Proline [cytosol] | several | - | WP_065960010.1 or WP_065962510.1 or WP_065963265.1 or WP_065964275.1 | -
PYRt2: Pyruvate transport in via proton symport | H+ [extracellular space] + Pyruvate [extracellular space] ⇌ H+ [cytosol] + Pyruvate [cytosol] | several | - | WP_065963284.1 | -
SPMDt3: Spermidine transport out via proton antiport | Spermidine [cytosol] + H+ [extracellular space] → H+ [cytosol] + Spermidine [extracellular space] | several | - | WP_079151101.1 | -
SUCCt2r: Succinate transport via proton symport | H+ [extracellular space] + Succinate [extracellular space] ⇌ H+ [cytosol] + Succinate [cytosol] | several | - | WP_065962821.1 or WP_076970745.1 | -
UREAt: Urea transport via facilitate diffusion | Urea [extracellular space] ⇌ Urea [cytosol] | several | - | WP_065968309.1 | -
XTSNt2: Xanthosine transport in via proton symport | H+ [extracellular space] + Xanthosine [extracellular space] ⇌ H+ [cytosol] + Xanthosine [cytosol] | several | - | WP_065967282.1 | -
ORNt: Ornithine transport via diffusion | Ornithine [extracellular space] ⇌ Ornithine [cytosol] | several | - | WP_065966234.1 | -
PTRCORNt7: Putrescine/ornithine antiporter | Ornithine [cytosol] + Putrescine [extracellular space] ⇌ Putrescine [cytosol] + Ornithine [extracellular space] | several | - | WP_065964011.1 | -

Genes: WP_065959379.1, WP_079151320.1, WP_065967874.1, WP_065965894.1, WP_076971129.1, WP_065965582.1, WP_065966234.1, WP_079151283.1, WP_065967282.1, WP_065959507.1, WP_065959511.1, WP_065966454.1, WP_065968293.1, WP_065968309.1, WP_065960955.1, WP_065965956.1, WP_065963191.1, WP_065963284.1, WP_065963465.1, WP_065964306.1, WP_065965165.1, WP_065961252.1, WP_065958279.1, WP_065960010.1, WP_065962510.1, WP_065963265.1, WP_065964275.1, WP_065964011.1, WP_079151101.1, WP_065962821.1, WP_076970745.1